A KEGG organism pathway
Organism: Enterobacter asburiae L1 (Prokaryotes > Bacteria > Enterobacteria > Enterobacter)
The steps and any description are KEGG's general ones. This genome's genes are matched to them by orthology.

[Reaction sequence 1]
1) D-Galactose <=> alpha-D-Galactose (R10619, EC 5.1.3.3). Catalysed by aldose 1-epimerase: galM (DI57_12175).
2) alpha-D-Galactose => alpha-D-Galactose 1-phosphate. ATP + alpha-D-Galactose <=> ADP + alpha-D-Galactose 1-phosphate (R01092, EC 2.7.1.6). Catalysed by galactokinase: DI57_12170.
3) alpha-D-Galactose 1-phosphate + UDP-glucose <=> UDP-alpha-D-galactose + D-Glucose 1-phosphate. UDP-glucose + alpha-D-Galactose 1-phosphate <=> D-Glucose 1-phosphate + UDP-alpha-D-galactose (R00955, EC 2.7.7.12). Catalysed by UDPglucose--hexose-1-phosphate uridylyltransferase: DI57_12165.
4) UDP-alpha-D-galactose <=> UDP-glucose. UDP-glucose <=> UDP-alpha-D-galactose (R00291, EC 5.1.3.2). Catalysed by UDP-glucose 4-epimerase: DI57_12160.

[Reaction sequence 2]
1) D-Galactonate => 2-Dehydro-3-deoxy-D-galactonate. D-Galactonate <=> 2-Dehydro-3-deoxy-D-galactonate + H2O (R03033, EC 4.2.1.6). Catalysed by galactonate dehydratase: DI57_18430.
2) 2-Dehydro-3-deoxy-D-galactonate => 2-Dehydro-3-deoxy-6-phospho-D-galactonate. ATP + 2-Dehydro-3-deoxy-D-galactonate <=> ADP + 2-Dehydro-3-deoxy-6-phospho-D-galactonate (R03387, EC 2.7.1.58). Catalysed by 2-dehydro-3-deoxygalactonokinase: DI57_18440.
3) 2-Dehydro-3-deoxy-6-phospho-D-galactonate => D-Glyceraldehyde 3-phosphate. 2-Dehydro-3-deoxy-6-phospho-D-galactonate <=> Pyruvate + D-Glyceraldehyde 3-phosphate (R01064, EC 4.1.2.21). Catalysed by 2-dehydro-3-deoxyphosphogalactonate aldolase: DI57_18435.
4) D-Glyceraldehyde 3-phosphate => 3-Phospho-D-glyceroyl phosphate. D-Glyceraldehyde 3-phosphate + Orthophosphate + NAD+ <=> 3-Phospho-D-glyceroyl phosphate + NADH + H+ (R01061, EC 1.2.1.12). Catalysed by glyceraldehyde 3-phosphate dehydrogenase (phosphorylating): DI57_05935, DI57_08180, DI57_09990.
5) 3-Phospho-D-glyceroyl phosphate => 3-Phospho-D-glycerate. ATP + 3-Phospho-D-glycerate <=> ADP + 3-Phospho-D-glyceroyl phosphate (R01512, EC 2.7.2.3). Catalysed by phosphoglycerate kinase: DI57_00755.

[Further reactions]
  D-Tagatose 6-phosphate <=> D-Tagatose 1,6-bisphosphate. D-Tagatose 6-phosphate + ATP <=> D-Tagatose 1,6-bisphosphate + ADP (R03236, EC 2.7.1.11). Catalysed by 6-phosphofructokinase 1: DI57_18965; 6-phosphofructokinase 2: DI57_09770.
  D-Tagatose 1,6-bisphosphate <=> Glycerone phosphate + D-Glyceraldehyde 3-phosphate (R01069, EC 4.1.2.40). Catalysed by tagatose 1,6-diphosphate aldolase GatY/KbaY: kbaY (DI57_21250); D-tagatose-1,6-bisphosphate aldolase subunit GatZ/KbaZ: DI57_21285.
  D-Tagatose 6-phosphate <=> D-Tagatose 1,6-bisphosphate. CTP + D-Tagatose 6-phosphate <=> CDP + D-Tagatose 1,6-bisphosphate (R03237, EC 2.7.1.11). Catalysed by 6-phosphofructokinase 1: DI57_18965; 6-phosphofructokinase 2: DI57_09770.
  D-Tagatose 6-phosphate <=> D-Tagatose 1,6-bisphosphate. UTP + D-Tagatose 6-phosphate <=> UDP + D-Tagatose 1,6-bisphosphate (R03238, EC 2.7.1.11). Catalysed by 6-phosphofructokinase 1: DI57_18965; 6-phosphofructokinase 2: DI57_09770.
  D-Tagatose 6-phosphate <=> D-Tagatose 1,6-bisphosphate. ITP + D-Tagatose 6-phosphate <=> IDP + D-Tagatose 1,6-bisphosphate (R03239, EC 2.7.1.11). Catalysed by 6-phosphofructokinase 1: DI57_18965; 6-phosphofructokinase 2: DI57_09770.
  D-Galactose <=> D-Tagatose (R13545, EC 5.3.1.4). Catalysed by L-arabinose isomerase: DI57_15065.
  Lactose => alpha-D-Glucose + D-Galactose. Lactose + H2O <=> alpha-D-Glucose + D-Galactose (R01678, EC 3.2.1.23). Catalysed by beta-galactosidase: lacZ (DI57_13555).
  alpha-D-Glucose <=> alpha-D-Glucose 6-phosphate. ATP + alpha-D-Glucose <=> ADP + alpha-D-Glucose 6-phosphate (R01786, EC 2.7.1.2). Catalysed by glucokinase: glk (DI57_03305).
  Galactan => D-Galactose. Galactan + H2O <=> D-Galactose + Galactan (R01105, EC 3.2.1.23). Catalysed by beta-galactosidase: lacZ.
  Sucrose => D-Glucose + D-Fructose. Sucrose + H2O <=> D-Fructose + D-Glucose (R00801, EC 3.2.1.20, 3.2.1.26). Catalysed by alpha-glucosidase: DI57_11790, DI57_13860; beta-fructofuranosidase: DI57_04380, DI57_07430.
  Raffinose => Melibiose. Raffinose + H2O <=> Melibiose + D-Fructose (R02410, EC 3.2.1.26). Catalysed by beta-fructofuranosidase: DI57_04380, DI57_07430.
  Stachyose => D-Gal alpha 1->6D-Gal alpha 1->6D-Glucose. Stachyose + H2O <=> D-Gal alpha 1->6D-Gal alpha 1->6D-Glucose + D-Fructose (R03635, EC 3.2.1.26). Catalysed by beta-fructofuranosidase: DI57_04380, DI57_07430.
  D-Glucose 1-phosphate <=> UDP-glucose. UTP + D-Glucose 1-phosphate <=> Diphosphate + UDP-glucose (R00289, EC 2.7.7.9). Catalysed by UTP--glucose-1-phosphate uridylyltransferase: DI57_04615, DI57_06330.
  D-Glucose 1-phosphate <=> alpha-D-Glucose 6-phosphate (R00959, EC 5.4.2.2). Catalysed by phosphoglucomutase: DI57_12425.
  N-Acetyl-D-galactosamine => N-Acetyl-D-galactosamine 6-phosphate. N-Acetyl-D-galactosamine + Protein N(pi)-phospho-L-histidine <=> N-Acetyl-D-galactosamine 6-phosphate + Protein histidine (R08366, EC 2.7.1.-). Catalysed by N-acetylgalactosamine PTS system EIIA component: DI57_21265; N-acetylgalactosamine PTS system EIIB component: DI57_21280; N-acetylgalactosamine PTS system EIIC component: DI57_21275; N-acetylgalactosamine PTS system EIID component: DI57_21270.
  N-Acetyl-D-galactosamine 6-phosphate => D-Galactosamine 6-phosphate. N-Acetyl-D-galactosamine 6-phosphate + H2O <=> D-Galactosamine 6-phosphate + Acetate (R05168, EC 3.5.1.-). Catalysed by N-acetylgalactosamine-6-phosphate deacetylase: DI57_21260.
  D-Galactosamine 6-phosphate => D-Tagatose 6-phosphate. D-Galactosamine 6-phosphate + H2O <=> D-Tagatose 6-phosphate + Ammonia (R08365, EC 3.5.99.-). Catalysed by D-galactosamine 6-phosphate deaminase/isomerase: DI57_21255.
  D-Galactosamine => D-Galactosamine 6-phosphate. D-Galactosamine + Protein N(pi)-phospho-L-histidine <=> D-Galactosamine 6-phosphate + Protein histidine (R08367, EC 2.7.1.-). Catalysed by N-acetylgalactosamine PTS system EIIA component: DI57_21265.

Name of this pathway: Galactose metabolism - Enterobacter asburiae L1
KEGG pathway eau00052
Class: Metabolism > Carbohydrate metabolism

[Modules complete in this genome]
  Galactonate degradation, De Ley-Doudoroff pathway, galactonate => glycerate-3P (M00552)
  Galactose degradation, Leloir pathway, galactose => alpha-D-glucose-1P (M00632)
  UDP-Gal biosynthesis, Gal => UDP-Gal (M00554)
